RNA biosynthesis > organelle machinery > RNA polymerase activities > plastid-encoded RNA polymerase (PEP) complex > regulatory co-factor components > FSD2-interacting component PRDA1
Lonicera japonica, MapMan bin assignment (PLAZA 5.0)

Identifier: 15.6.1.2.3.10
Parent bin: RNA biosynthesis > organelle machinery > RNA polymerase activities > plastid-encoded RNA polymerase (PEP) complex > regulatory co-factor components

Genes assigned to this bin (1):
- Lj1C101T0
